# Folate transport and metabolism - Syntrophotalea acetylenica
KEGG pathway pace04981
Organism: Syntrophotalea acetylenica (Prokaryotes > Bacteria > Thermodesulfobacteriota > Syntrophotalea)
Genes are placed on KEGG's reference pathway by orthology. The organism may not use every step.
Class: Organismal Systems > Digestive system

[Genes]
* A6070_03555: hypothetical protein [K01934; EC 6.3.3.2]
* A6070_02245: hypothetical protein [K00287; EC 1.5.1.3]
* glyA (A6070_05950): serine hydroxymethyltransferase [K00600; EC 2.1.2.1]
* A6070_13380: 5-methyltetrahydrofolate--homocysteine methyltransferase [K00548; EC 2.1.1.13]
